Organism: Xenopus tropicalis

Inferred computationally, by protein orthology, from the curated human pathway; names of forms and residue numbers follow that pathway's proteins.

Steps, following the curated links (steps without a link are placed after those that make their inputs):

Reaction 1: glutamate + acetyl CoA => N-acetyl glutamate + CoA
Equation: Ac-CoA + L-Glu -> CoA + NAcGlu
Location: mitochondrial matrix
Catalysed by: NAGS(19-534) dimer, L-glutamate N-acetyltransferase activity, acting on acetyl-CoA as donor (EC 2.3.1.1)
Positive regulators: L-Arg
Where:
  Ac-CoA = acetyl-CoA(4-)
  L-Glu = L-glutamate(1-)
  CoA = coenzyme A(4-)
  NAcGlu = N-acetyl-L-glutamic acid
  NAGS(19-534) dimer = complex of 2 NAGS(19-534) (nags)
  L-Arg = L-argininium(1+)
PMID: 12459178, 15050968
Leads to: step 2

Reaction 2: 2 ATP + NH4+ + HCO3- => 2 ADP + orthophosphate + carbamoyl phosphate
Equation: NH4+ + 2 ATP + HCO3- -> Pi + CAP + 2 ADP
Location: mitochondrial matrix
Catalysed by: CPS1, carbamoyl-phosphate synthase (ammonia) activity (EC 6.3.4.16)
Positive regulators: NAcGlu
Where:
  HCO3- = hydrogencarbonate
  CAP = carbamoyl phosphate(2-)
PMID: 36356370, 2865132, 6249820, 26592762, 5471650, 19754428, 6223815, 7028477, 23649895, 20800523, 33317798
Follows, from another pathway: conversion of 3-ureidopropionate to beta-alanine
Leads to: step 4

Reaction 3: OTC precursor is targeted to the mitochondrial matrix and processed
Equation: otc [cytosol] -> OTC trimer [mitochondrial matrix]
Where:
  OTC trimer = complex of 3 OTC
PMID: 28301740, 9852088, 6372096, 10813810
Leads to: step 4

Reaction 4: carbamoyl phosphate + ornithine => citrulline + orthophosphate
Equation: CAP + L-Orn -> Pi + L-Cit
Location: mitochondrial matrix
Catalysed by: OTC trimer, ornithine carbamoyltransferase activity (EC 2.1.3.3)
Where:
  L-Orn = L-ornithinium(1+)
  L-Cit = L-citrulline zwitterion
PMID: 6372096, 11237854
Follows, from another pathway: L-glutamate + L-glutamate 5-semialdehyde => 2-oxoglutarate + L-ornithine
Leads to: step 5

Reaction 5: L-citrulline(in) + L-ornithine(out) + H(+)(in) = L-citrulline(out) + L-ornithine(in) + H(+)(out)
Equation: H+ [mitochondrial matrix] + L-Orn [cytosol] + L-Cit [mitochondrial matrix] -> L-Citrulline [cytosol] + H+ [cytosol] + L-Orn [mitochondrial matrix]
Catalysed by: slc25a15.2 [mitochondrial inner membrane], L-ornithine transmembrane transporter activity
Where:
  L-Citrulline = L-citrulline zwitterion
PMID: 12948741, 10369256, 12807890
Leads to: step 6, step 4
Leads on, in another pathway, to: 2-oxoglutarate + L-ornithine => L-glutamate + L-glutamate 5-semialdehyde

Reaction 6: ASS1 tetramer:NMRAL1 dimer:NADPH transforms L-Asp and L-Cit to ARSUA
Equation: L-Asp + L-Citrulline + ATP -> AMP + PPi + ARSUA
Location: cytosol
Catalysed by: ASS1 tetramer:NMRAL1 dimer:NADPH, argininosuccinate synthase activity (EC 6.3.4.5)
Where:
  L-Asp = L-aspartate(1-)
  ARSUA = (N(omega)-L-arginino)succinate(1-)
  ASS1 tetramer:NMRAL1 dimer:NADPH = complex of ASS1 tetramer, NMRAL1 dimer:NADPH
  ASS1 tetramer = complex of 4 ASS1
  NMRAL1 dimer:NADPH = complex of 2 NMRAL1, NADPH
PMID: 518841, 17496144, 19006241, 18323623, 18263583
Follows, from another pathway: L-glutamate + oxaloacetate => 2-oxoglutarate + L-aspartate
Leads to: step 7
Leads on, in another pathway, to: PPA1 hydrolyzes pyrophosphate to orthophosphate

Reaction 7: argininosuccinate <=> fumarate + arginine
Equation: ARSUA -> FUMA + L-Arg
Location: cytosol
Catalysed by: ASL tetramer, argininosuccinate lyase activity (EC 4.3.2.1)
Where:
  FUMA = fumarate(2-)
  ASL tetramer = complex of 4 ASL
PMID: 2263616, 9256435
Leads to: step 8

Reaction 8: arginine + H2O => ornithine + urea [ARG1]
Equation: L-Arg + H2O -> L-Orn + Urea
Location: cytosol
Catalysed by: ARG1 trimer, arginase activity (EC 3.5.3.1)
Where:
  ARG1 trimer = complex of 3 ARG1, 6 Mn2+
PMID: 7649538, 16141327
Leads to: step 5

Reaction 9: arginine + H2O => ornithine + urea [ARG2]
Equation: L-Arg + H2O -> Urea + L-Orn
Location: mitochondrial matrix
Catalysed by: ARG2 trimer, arginase activity (EC 3.5.3.1)
Where:
  ARG2 trimer = complex of 3 ARG2, 6 Mn2+
PMID: 12859189, 8898077, 9686347

Members (9): arg1, arg2, asl, ass1, cps1, nags, nmral1, otc, slc25a15.2

Name of the pathway: Urea cycle
Reactome R-XTR-70635; GO: urea cycle (GO:0000050)

Parent pathway: Amino acid and derivative metabolism